Pathway: Protein export - Robertmurraya phoenicis
KEGG pathway rpho03060
Organism: Robertmurraya phoenicis (Prokaryotes > Bacteria > Bacilli > Robertmurraya)
Projected from a reference pathway through KEGG orthologs, so not all of it need apply to this organism.
Only part of this genome's gene assignments is listed here.
Class: Genetic Information Processing > Folding, sorting and degradation

The protein export is the active transport of proteins from the cytoplasm to the exterior of the cell, or to the periplasmic compartment in Gram-negative bacteria. The sec dependent pathway is the general protein export system that transports newly synthesized proteins into or across the cell membrane. The translocation channel is formed from a conserved trimeric membrane protein complex, called the Sec61/SecY complex. The twin-arginine translocation (Tat) pathway is another protein transport system that transports folded proteins in bacteria, archaea, and chloroplasts. Many Tat systems comprise three functionally different membrane proteins, TatA, TatB, and TatC, but TatA and TatE seem to have overlapping functions, with TatA having by far the more important role.

## Genes
ffs (AA0X71_00330): signal recognition particle 4.5S RNA [K01983]
secG (AA0X71_03510): preprotein translocase subunit SecG [K03075]
secY (AA0X71_23755): preprotein translocase subunit SecY [K03076]
ftsY (AA0X71_14530): fused signal recognition particle receptor [K03110]
